Fatty acid beta-oxidation in Crucibulum laeve

Class: Lipid metabolism. Proteins placed by automatic annotation (unreviewed entries).

Member: 3-oxoacyl-[acyl-carrier-protein] reductase (EC 1.1.1.100); beta-ketoacyl-[acyl-carrier-protein] synthase I (EC 2.3.1.41). Genes: BDQ12DRAFT_738905 (A0A5C3LJC4)
  a (3R)-hydroxyacyl-[ACP] + NADP(+) = a 3-oxoacyl-[ACP] + NADPH + H(+) [RHEA:17397]
  a fatty acyl-[ACP] + malonyl-[ACP] + H(+) = a 3-oxoacyl-[ACP] + holo-[ACP] + CO2 [RHEA:22836]
Other members. Genes: BDQ12DRAFT_738613 (A0A5C3LLZ5), BDQ12DRAFT_648728 (A0A5C3M4S3)
